# Glycerophospholipid metabolism - Tauraco erythrolophus (red-crested turaco)
KEGG pathway teo00564
Organism: Tauraco erythrolophus (red-crested turaco) (Eukaryotes > Animals > Birds > other Neoaves)
Genes are placed on KEGG's reference pathway by orthology. The organism may not use every step.
Only part of this genome's gene assignments is listed here.
Class: Metabolism > Lipid metabolism

Phosphatidylcholine (PC) biosynthesis, choline => PC (module M00090, complete in this genome):
(1) Choline => Choline phosphate. ATP + Choline <=> ADP + Choline phosphate (R01021, EC 2.7.1.32). Catalysed by choline/ethanolamine kinase: CHKA (104380255).
(2) Choline phosphate => CDP-choline. CTP + Choline phosphate <=> Diphosphate + CDP-choline (R01890, EC 2.7.7.15). Catalysed by choline-phosphate cytidylyltransferase: PCYT1B (104380646), PCYT1A (104380860).
(3) CDP-choline => Phosphatidylcholine. CDP-choline + 1,2-Diacyl-sn-glycerol <=> CMP + Phosphatidylcholine (R01321, EC 2.7.8.2). Catalysed by choline/ethanolamine phosphotransferase: 104370699.

Phosphatidylcholine (PC) biosynthesis, PE => PC (module M00091, complete in this genome):
(1) Phosphatidylethanolamine => Phosphatidyl-N-methylethanolamine. S-Adenosyl-L-methionine + Phosphatidylethanolamine <=> S-Adenosyl-L-homocysteine + Phosphatidyl-N-methylethanolamine (R02056, EC 2.1.1.17). Catalysed by phosphatidylethanolamine/phosphatidyl-N-methylethanolamine N-methyltransferase: PEMT (104380832).
(2) Phosphatidyl-N-methylethanolamine => Phosphatidyl-N-dimethylethanolamine. S-Adenosyl-L-methionine + Phosphatidyl-N-methylethanolamine <=> S-Adenosyl-L-homocysteine + Phosphatidyl-N-dimethylethanolamine (R03424, EC 2.1.1.71). Catalysed by phosphatidylethanolamine/phosphatidyl-N-methylethanolamine N-methyltransferase: PEMT.
(3) Phosphatidyl-N-dimethylethanolamine => Phosphatidylcholine. S-Adenosyl-L-methionine + Phosphatidyl-N-dimethylethanolamine <=> S-Adenosyl-L-homocysteine + Phosphatidylcholine (R01320, EC 2.1.1.71). Catalysed by phosphatidylethanolamine/phosphatidyl-N-methylethanolamine N-methyltransferase: PEMT.

Phosphatidylethanolamine (PE) biosynthesis, ethanolamine => PE (module M00092, complete in this genome):
(1) Ethanolamine => Ethanolamine phosphate. ATP + Ethanolamine <=> ADP + Ethanolamine phosphate (R01468, EC 2.7.1.82). Catalysed by ethanolamine kinase: ETNK2 (104373858), ETNK1 (104379816); choline/ethanolamine kinase: CHKA.
(2) Ethanolamine phosphate => CDP-ethanolamine. CTP + Ethanolamine phosphate <=> Diphosphate + CDP-ethanolamine (R02038, EC 2.7.7.14). Catalysed by ethanolamine-phosphate cytidylyltransferase: PCYT2 (104381589).
(3) CDP-ethanolamine => Phosphatidylethanolamine. CDP-ethanolamine + 1,2-Diacyl-sn-glycerol <=> CMP + Phosphatidylethanolamine (R02057, EC 2.7.8.1). Catalysed by ethanolaminephosphotransferase: 104371908, SELENOI (104380532); choline/ethanolamine phosphotransferase: 104370699.

Phosphatidylethanolamine (PE) biosynthesis, PA => PS => PE (module M00093, partly present):
(1) Phosphatidate => CDP-diacylglycerol. CTP + Phosphatidate <=> Diphosphate + CDP-diacylglycerol (R01799, EC 2.7.7.41). Catalysed by phosphatidate cytidylyltransferase: CDS1 (104372268), CDS2 (104377442).
(2) CDP-diacylglycerol => Phosphatidylserine. Reaction R01800.
(3) Phosphatidylserine => Phosphatidylethanolamine. Phosphatidylserine <=> Phosphatidylethanolamine + CO2 (R02055, EC 4.1.1.65). Catalysed by phosphatidylserine decarboxylase: PISD (104381405).

Further reactions:
  Choline => Acetylcholine. Acetyl-CoA + Choline <=> CoA + Acetylcholine (R01023, EC 2.3.1.6). Catalysed by choline O-acetyltransferase: CHAT (104370525).
  Choline phosphate => Choline. Choline phosphate + H2O <=> Choline + Orthophosphate (R06871, EC 3.1.3.75). Catalysed by phosphoethanolamine/phosphocholine phosphatase: PHOSPHO1 (104378659).
  Phosphatidylcholine => Phosphatidate. Phosphatidylcholine + H2O <=> Phosphatidate + Choline (R01310, EC 3.1.4.4). Catalysed by phospholipase D1/2: PLD1 (104379137); phospholipase D3/4: PLD4 (104380807).
  Phosphatidate => 1,2-Diacyl-sn-glycerol. Phosphatidate + H2O <=> 1,2-Diacyl-sn-glycerol + Orthophosphate (R02239, EC 3.1.3.4). Catalysed by phospholipid phosphatase: PLPP2 (104371730), 104372078, PLPP1 (104378062), PLPP3 (104384034); phosphatidate phosphatase LPIN: LPIN1 (104375384), LPIN2 (104379536); diacylglycerol diphosphate phosphatase / phosphatidate phosphatase: PLPP4 (104371346), 104378809, PLPP5 (104379350).
  1,2-Diacyl-sn-glycerol => Phosphatidate. ATP + 1,2-Diacyl-sn-glycerol <=> ADP + Phosphatidate (R02240, EC 2.7.1.107). Catalysed by diacylglycerol kinase (ATP): DGKQ (104370163), DGKE (104372193), DGKD (104377208), DGKB (104377402), 104379371, DGKZ (104380302), DGKI (104381403), DGKH (104381773).
  Phosphatidylcholine => 1-Acyl-sn-glycero-3-phosphocholine. Phosphatidylcholine + H2O <=> 1-Acyl-sn-glycero-3-phosphocholine + Fatty acid (R01315, EC 3.1.1.4). Catalysed by secretory phospholipase A2: PLA2G12A (104369796), 104373682, 104374300, 104374301, 104374302, PLA2G10 (104377667), PLA2G1B (104380818), PLA2G12B (104384243); cytosolic phospholipase A2: 104371352, PLA2G4A (104374504), PLA2G4B (104378462), 104378486, 104378487, 104378489, 104380999, PLA2G4F (104383037), 104383246, 104383247; calcium-independent phospholipase A2: PLA2G6 (104379272).
  1-Acyl-sn-glycero-3-phosphocholine => Phosphatidylcholine. Acyl-CoA + 1-Acyl-sn-glycero-3-phosphocholine <=> CoA + Phosphatidylcholine (R01318, EC 2.3.1.23). Catalysed by lysophosphatidylcholine acyltransferase / lyso-PAF acetyltransferase: LPCAT2 (104380482); lysophospholipid acyltransferase 5: LPCAT3 (104382484).
  Phosphatidylcholine => 1-Acyl-sn-glycero-3-phosphocholine. Phosphatidylcholine + Sterol <=> 1-Acyl-sn-glycero-3-phosphocholine + Steryl ester (R02114, EC 2.3.1.43). Catalysed by lecithin-cholesterol acyltransferase: LCAT (104370707).
  1-Acyl-sn-glycero-3-phosphocholine => sn-Glycero-3-phosphocholine. 1-Acyl-sn-glycero-3-phosphocholine + H2O <=> sn-Glycero-3-phosphocholine + Fatty acid (R02746, EC 3.1.1.5). Catalysed by lysophospholipase I: LYPLA1 (104376045); lysophospholipase III: PLA2G15 (104373141); lysophospholipid hydrolase: PNPLA7 (104377506), PNPLA6 (104382986).
  sn-Glycero-3-phosphocholine => sn-Glycerol 3-phosphate + Choline. sn-Glycero-3-phosphocholine + H2O <=> Choline + sn-Glycerol 3-phosphate (R01030, EC 3.1.4.2). Catalysed by glycerophosphocholine phosphodiesterase GPCPD1: GPCPD1 (104378016).
  sn-Glycerol 3-phosphate <=> Glycerone phosphate. sn-Glycerol 3-phosphate + NAD+ <=> Glycerone phosphate + NADH + H+ (R00842, EC 1.1.1.8). Catalysed by glycerol-3-phosphate dehydrogenase (NAD+): 104369827, GPD1L (104377842), GPD1 (104378276).
  Glycerone phosphate => Acylglycerone phosphate. Acyl-CoA + Glycerone phosphate <=> CoA + Acylglycerone phosphate (R01013, EC 2.3.1.42). Catalysed by glyceronephosphate O-acyltransferase: GNPAT (104380816).
  1-Acyl-sn-glycerol 3-phosphate => Phosphatidate. Phosphatidate + CoA <=> 1-Acyl-sn-glycerol 3-phosphate + Acyl-CoA (R02241, EC 2.3.1.51). Catalysed by lysophosphatidate acyltransferase: 104377959, AGPAT2 (104378251), 104382058; lysocardiolipin and lysophospholipid acyltransferase: LCLAT1 (104383224); lysophospholipid acyltransferase 1/2: MBOAT1 (104380163), MBOAT2 (104380957); lysophosphatidic acid acyltransferase / lysophosphatidylinositol acyltransferase: AGPAT4 (104375945), AGPAT3 (104379786); lysophosphatidiate acyltransferase: AGPAT5 (104371877).
  sn-Glycerol 3-phosphate <=> Glycerone phosphate. sn-Glycerol 3-phosphate + FAD <=> Glycerone phosphate + FADH2 (R00848, EC 1.1.5.3). Catalysed by glycerol-3-phosphate dehydrogenase: GPD2 (104378162).
  sn-Glycerol 3-phosphate => 1-Acyl-sn-glycerol 3-phosphate. sn-Glycerol 3-phosphate + Acyl-CoA <=> 1-Acyl-sn-glycerol 3-phosphate + CoA (R00851, EC 2.3.1.15). Catalysed by glycerol-3-phosphate O-acyltransferase 1/2: GPAM (104374840); glycerol-3-phosphate O-acyltransferase 3/4: 104378444, AGPAT9 (104382787), GPAT4 (104383751).
  Phosphatidylcholine => Phosphatidylserine. Phosphatidylcholine + L-Serine <=> Phosphatidylserine + Choline (R07377). Catalysed by phosphatidylserine synthase 1: PTDSS1 (104370542).
  Phosphatidylserine => 2-Acyl-sn-glycero-3-phosphoserine. Phosphatidylserine + H2O <=> 2-Acyl-sn-glycero-3-phosphoserine + Fatty acid (R04034, EC 3.1.1.111). Catalysed by phosphatidylserine sn-1 acylhydrolase: PLA1A (104376553).
  2-Acyl-sn-glycero-3-phosphocholine => sn-Glycero-3-phosphocholine. 2-Acyl-sn-glycero-3-phosphocholine + H2O <=> sn-Glycero-3-phosphocholine + Fatty acid (R02747, EC 3.1.1.5). Catalysed by lysophospholipase II: LYPLA2 (104383021); lysophospholipid hydrolase: PNPLA7, PNPLA6.
  Phosphatidylethanolamine => Phosphatidate. Phosphatidylethanolamine + H2O <=> Ethanolamine + Phosphatidate (R02051, EC 3.1.4.4). Catalysed by phospholipase D1/2: PLD1; phospholipase D3/4: PLD4.
  Phosphatidylethanolamine => Ethanolamine phosphate + 1,2-Diacyl-sn-glycerol. Phosphatidylethanolamine + H2O <=> 1,2-Diacyl-sn-glycerol + Ethanolamine phosphate (R02052, EC 3.1.4.62). Catalysed by sphingomyelin synthase / ceramide phosphoethanolamine synthase / phosphatidylethanolamine phospholipase C: SGMS2 (104373429), SGMS1 (104383963); ceramide phosphoethanolamine synthase / phosphatidylethanolamine phospholipase C: SAMD8 (104375838).
  Ethanolamine phosphate => Acetaldehyde. Ethanolamine phosphate + H2O <=> Acetaldehyde + Ammonia + Orthophosphate (R00748, EC 4.2.3.2). Catalysed by ethanolamine-phosphate phospho-lyase: ETNPPL (104372035).
  Ethanolamine phosphate => Ethanolamine. Ethanolamine phosphate + H2O <=> Ethanolamine + Orthophosphate (R06870, EC 3.1.3.75). Catalysed by phosphoethanolamine/phosphocholine phosphatase: PHOSPHO1.
  Phosphatidylethanolamine => 1-Acyl-sn-glycero-3-phosphoethanolamine. Phosphatidylethanolamine + H2O <=> 1-Acyl-sn-glycero-3-phosphoethanolamine + Fatty acid (R02053, EC 3.1.1.4). Catalysed by secretory phospholipase A2: PLA2G12A, 104373682, 104374300, 104374301, 104374302, PLA2G10, PLA2G1B, PLA2G12B; cytosolic phospholipase A2: 104371352, PLA2G4A, PLA2G4B, 104378486, 104378487, 104378489, 104380999, PLA2G4F, 104383246, 104383247; calcium-independent phospholipase A2: PLA2G6.
  1-Acyl-sn-glycero-3-phosphoethanolamine => sn-Glycero-3-phosphoethanolamine. 1-Acyl-sn-glycero-3-phosphoethanolamine + H2O <=> Fatty acid + sn-Glycero-3-phosphoethanolamine (R03416, EC 3.1.1.5). Catalysed by lysophospholipase I: LYPLA1; lysophospholipid hydrolase: PNPLA7, PNPLA6.
  sn-Glycero-3-phosphoethanolamine => Ethanolamine + sn-Glycerol 3-phosphate. sn-Glycero-3-phosphoethanolamine + H2O <=> Ethanolamine + sn-Glycerol 3-phosphate (R01470, EC 3.1.4.2). Catalysed by glycerophosphocholine phosphodiesterase GPCPD1: GPCPD1.
  1-Acyl-sn-glycero-3-phosphoethanolamine => Phosphatidylethanolamine. Phosphatidylethanolamine + CoA <=> 1-Acyl-sn-glycero-3-phosphoethanolamine + Acyl-CoA (R04480, EC 2.3.1.23). Catalysed by lysophospholipid acyltransferase 5: LPCAT3; lysophospholipid acyltransferase 1/2: MBOAT1, MBOAT2.
  2-Acyl-sn-glycero-3-phosphoethanolamine => sn-Glycero-3-phosphoethanolamine. 2-Acyl-sn-glycero-3-phosphoethanolamine + H2O <=> Fatty acid + sn-Glycero-3-phosphoethanolamine (R03417, EC 3.1.1.5). Catalysed by lysophospholipase II: LYPLA2; lysophospholipid hydrolase: PNPLA7, PNPLA6.
  Phosphatidylethanolamine => Phosphatidylserine. Phosphatidylethanolamine + L-Serine <=> Phosphatidylserine + Ethanolamine (R07376, EC 2.7.8.29). Catalysed by phosphatidylserine synthase 2: PTDSS2 (104373649).
  CDP-diacylglycerol => Phosphatidylglycerophosphate. CDP-diacylglycerol + sn-Glycerol 3-phosphate <=> CMP + Phosphatidylglycerophosphate (R01801, EC 2.7.8.5). Catalysed by CDP-diacylglycerol---glycerol-3-phosphate 3-phosphatidyltransferase: PGS1 (104381178).
  CDP-diacylglycerol + Phosphatidylglycerol => Cardiolipin. Phosphatidylglycerol + CDP-diacylglycerol <=> Cardiolipin + CMP (R02030, EC 2.7.8.41). Catalysed by cardiolipin synthase (CMP-forming): CRLS1 (104370622).
  Monolysocardiolipin => Cardiolipin. Acyl-CoA + Monolysocardiolipin <=> CoA + Cardiolipin (R09037, EC 2.3.1.-). Catalysed by lysocardiolipin and lysophospholipid acyltransferase: LCLAT1.
  1-Acylglycerophosphoinositol => 1-Phosphatidyl-D-myo-inositol. Acyl-CoA + 1-Acylglycerophosphoinositol <=> CoA + 1-Phosphatidyl-D-myo-inositol (R09034, EC 2.3.1.-). Catalysed by lysocardiolipin and lysophospholipid acyltransferase: LCLAT1; lysophosphatidic acid acyltransferase / lysophosphatidylinositol acyltransferase: AGPAT4, AGPAT3.
  1-Acyl-sn-glycero-3-phosphoserine => Phosphatidylserine. Acyl-CoA + 1-Acyl-sn-glycero-3-phosphoserine <=> CoA + Phosphatidylserine (R09035, EC 2.3.1.-). Catalysed by lysophospholipid acyltransferase 5: LPCAT3; lysophospholipid acyltransferase 1/2: MBOAT1, MBOAT2.
  1-Acyl-sn-glycero-3-phosphoglycerol => Phosphatidylglycerol. Acyl-CoA + 1-Acyl-sn-glycero-3-phosphoglycerol <=> CoA + Phosphatidylglycerol (R09036, EC 2.3.1.-). Catalysed by lysophosphatidylcholine acyltransferase / lyso-PAF acetyltransferase: LPCAT2; lysocardiolipin and lysophospholipid acyltransferase: LCLAT1; lysophosphatidylglycerol acyltransferase 1: LPGAT1 (104380455).

Modules complete in this genome:
  Phosphatidylcholine (PC) biosynthesis, choline => PC (M00090)
  Phosphatidylcholine (PC) biosynthesis, PE => PC (M00091)
  Phosphatidylethanolamine (PE) biosynthesis, ethanolamine => PE (M00092)
